# Thiamine metabolism - Nocardia nova
KEGG pathway nno00730
Organism: Nocardia nova (Prokaryotes > Bacteria > Actinomycetota > Nocardia)
Derived from the reference map by orthology, which does not show that the pathway is active here.
Class: Metabolism > Metabolism of cofactors and vitamins

[Thiamine biosynthesis, prokaryotes, AIR (+ DXP/glycine) => TMP/TPP (module M00895, partly present)]
Step 1: Sulfur-carrier protein => Adenylyl-[sulfur-carrier protein]. Reaction R07459. No gene is listed for this step.
Step 2: Adenylyl-[sulfur-carrier protein] => Thiocarboxy-[sulfur-carrier protein]. Reaction R07461. No gene is listed for this step.
Step 3: New starting compound: Glycine => Iminoglycine. Glycine + Oxygen <=> Iminoglycine + Hydrogen peroxide (R07463, EC 1.4.3.19). Catalysed by glycine oxidase: thiO (NONO_c72060).
Step 4: 1-Deoxy-D-xylulose 5-phosphate + Iminoglycine + Thiocarboxy-[sulfur-carrier protein] => 2-[(2R,5Z)-2-Carboxy-4-methylthiazol-5(2H)-ylidene]ethyl phosphate. 1-Deoxy-D-xylulose 5-phosphate + Iminoglycine + Thiocarboxy-[sulfur-carrier protein] <=> 2-[(2R,5Z)-2-Carboxy-4-methylthiazol-5(2H)-ylidene]ethyl phosphate + Sulfur-carrier protein + 2 H2O (R10247, EC 2.8.1.10). Catalysed by thiazole synthase: thiG (NONO_c72040).
Step 5: 2-[(2R,5Z)-2-Carboxy-4-methylthiazol-5(2H)-ylidene]ethyl phosphate => 2-(2-Carboxy-4-methylthiazol-5-yl)ethyl phosphate. Reaction R09977. No gene is listed for this step.
Step 6: New starting compound: Aminoimidazole ribotide => 4-Amino-2-methyl-5-(phosphooxymethyl)pyrimidine. Aminoimidazole ribotide + S-Adenosyl-L-methionine <=> 4-Amino-2-methyl-5-(phosphooxymethyl)pyrimidine + 5'-Deoxyadenosine + L-Methionine + Formate + CO (R03472, EC 4.1.99.17). Catalysed by phosphomethylpyrimidine synthase: thiC (NONO_c71790).
Step 7: 4-Amino-2-methyl-5-(phosphooxymethyl)pyrimidine => 4-Amino-5-hydroxymethyl-2-methylpyrimidine diphosphate. ATP + 4-Amino-2-methyl-5-(phosphooxymethyl)pyrimidine <=> ADP + 4-Amino-5-hydroxymethyl-2-methylpyrimidine diphosphate (R04509, EC 2.7.4.7). Catalysed by hydroxymethylpyrimidine/phosphomethylpyrimidine kinase: thiD (NONO_c71830).
Step 8: 4-Amino-5-hydroxymethyl-2-methylpyrimidine diphosphate + 2-(2-Carboxy-4-methylthiazol-5-yl)ethyl phosphate => Thiamin monophosphate. 4-Amino-5-hydroxymethyl-2-methylpyrimidine diphosphate + 2-(2-Carboxy-4-methylthiazol-5-yl)ethyl phosphate <=> Thiamin monophosphate + Diphosphate + CO2 (R10712, EC 2.5.1.3). Catalysed by thiamine-phosphate pyrophosphorylase: thiE (NONO_c72070).
Step 9: Thiamin monophosphate => Thiamin diphosphate. ATP + Thiamin monophosphate <=> ADP + Thiamin diphosphate (R00617, EC 2.7.4.16). Catalysed by thiamine-monophosphate kinase: thiL (NONO_c56640).

[Thiamine salvage pathway, HMP/HET => TMP (module M00899, partly present)]
Step 1: 5-(2-Hydroxyethyl)-4-methylthiazole => 4-Methyl-5-(2-phosphooxyethyl)thiazole. Reaction R04448. No gene is listed for this step.
Step 2: New starting compound: 4-Amino-5-hydroxymethyl-2-methylpyrimidine => 4-Amino-2-methyl-5-(phosphooxymethyl)pyrimidine. ATP + 4-Amino-5-hydroxymethyl-2-methylpyrimidine <=> ADP + 4-Amino-2-methyl-5-(phosphooxymethyl)pyrimidine (R03471, EC 2.7.1.49). Catalysed by hydroxymethylpyrimidine/phosphomethylpyrimidine kinase: thiD.
Step 3: 4-Amino-2-methyl-5-(phosphooxymethyl)pyrimidine => 4-Amino-5-hydroxymethyl-2-methylpyrimidine diphosphate. Reaction R04509 (thiD), as in step 7 of module M00895.
Step 4: 4-Amino-5-hydroxymethyl-2-methylpyrimidine diphosphate + 4-Methyl-5-(2-phosphooxyethyl)thiazole => Thiamin monophosphate. 4-Amino-5-hydroxymethyl-2-methylpyrimidine diphosphate + 4-Methyl-5-(2-phosphooxyethyl)thiazole <=> Diphosphate + Thiamin monophosphate (R03223, EC 2.5.1.3). Catalysed by thiamine-phosphate pyrophosphorylase: thiE.

[Further reactions]
* Thiamin monophosphate => Thiamine. Thiamin monophosphate + H2O <=> Thiamine + Orthophosphate (R02135, EC 3.1.3.100). Catalysed by ribosome biogenesis GTPase / thiamine phosphate phosphatase: NONO_c62800.
* Thiamin diphosphate => Thiamin monophosphate. Thiamin diphosphate + H2O <=> Thiamin monophosphate + Orthophosphate (R00615, EC 3.6.1.-). Catalysed by ribosome biogenesis GTPase / thiamine phosphate phosphatase: NONO_c62800.
* Thiamin diphosphate => Thiamin triphosphate. Thiamin diphosphate + ADP <=> Thiamin triphosphate + AMP (R11319, EC 2.7.4.3). Catalysed by adenylate kinase: adk (NONO_c09140).
* D-Glyceraldehyde 3-phosphate + Pyruvate => 1-Deoxy-D-xylulose 5-phosphate. Pyruvate + D-Glyceraldehyde 3-phosphate <=> 1-Deoxy-D-xylulose 5-phosphate + CO2 (R05636, EC 2.2.1.7). Catalysed by 1-deoxy-D-xylulose-5-phosphate synthase: dxs2 (NONO_c55640), dxs1 (NONO_c52950).
* [Enzyme]-cysteine + L-Cysteine => [Enzyme]-S-sulfanylcysteine. [Enzyme]-cysteine + L-Cysteine <=> [Enzyme]-S-sulfanylcysteine + L-Alanine (R07460, EC 2.8.1.7). Catalysed by cysteine desulfurase: NONO_c57570.
